# Terriglobus saanensis SP1PR4

Carbohydrate-active enzymes of this genome, by CAZy family (locus or protein name [GenBank protein]).
Taxonomy ID: 401053
Lineage: cellular organisms; Bacteria; Pseudomonadati; Acidobacteriota; Terriglobia; Terriglobales; Acidobacteriaceae; Terriglobus; Terriglobus saanensis
Glycoside Hydrolases (GH) in 120 proteins; GlycosylTransferases (GT) in 88 proteins; Polysaccharide Lyases (PL) in 6 proteins; Carbohydrate Esterases (CE) in 13 proteins; Carbohydrate-Binding Modules (CBM) in 15 proteins

GH1
  AciPR4_0421 [ADV81256.1]
  AciPR4_3455 [ADV84209.1]
GH2
  AciPR4_0422 [ADV81257.1]
  AciPR4_1552 [ADV82373.1]
  AciPR4_2659 [ADV83435.1]
  AciPR4_2717 [ADV83491.1]
  AciPR4_3454 [ADV84208.1]
  AciPR4_3511 [ADV84264.1]
GH2+CBM32+CBM32+CBM32+CBM32+GH64
  AciPR4_1526 [ADV82348.1]
GH3
  AciPR4_0408 [ADV81243.1]
  AciPR4_0818 [ADV81651.1]
  AciPR4_0342 [ADV81178.1]
GH4
  AciPR4_1233 [ADV82058.1]
GH8
  AciPR4_1395 [ADV82218.1]
GH10
  AciPR4_1842 [ADV82648.1]
GH13
  AciPR4_1719 [ADV82526.1]
  AciPR4_2216 [ADV83018.1]
  AciPR4_2754 [ADV83527.1]
  AciPR4_3345 [ADV84099.1]
  AciPR4_3487 [ADV84241.1]
  AciPR4_3488 [ADV84242.1]
  AciPR4_3489 [ADV84243.1]
  AciPR4_2183 [ADV82985.1]
  AciPR4_4238 [ADV84982.1]
GH15
  AciPR4_0336 [ADV81172.1]
  AciPR4_0508 [ADV81343.1]
GH16
  AciPR4_4066 [ADV84814.1]
GH18
  AciPR4_0423 [ADV81258.1]
  AciPR4_3327 [ADV84081.1]
  AciPR4_0403 [ADV81238.1]
  AciPR4_0404 [ADV81239.1]
GH18+CE4+GT2
  AciPR4_0959 [ADV81792.1]
GH19
  AciPR4_3371 [ADV84125.1]
GH20
  AciPR4_0345 [ADV81181.1]
  AciPR4_1440 [ADV82263.1]
  AciPR4_1683 [ADV82490.1]
GH23
  AciPR4_0865 [ADV81698.1]
  AciPR4_1521 [ADV82343.1]
GH23+CBM50+CBM50
  AciPR4_3677 [ADV84429.1]
GH27
  AciPR4_1700 [ADV82507.1]
  AciPR4_4094 [ADV84842.1]
GH27+CBM35+CBM35
  AciPR4_1545 [ADV82366.1]
GH28
  AciPR4_0852 [ADV81685.1]
  AciPR4_1714 [ADV82521.1]
  AciPR4_2220 [ADV83022.1]
  AciPR4_2713 [ADV83487.1]
  AciPR4_2758 [ADV83531.1]
GH29
  AciPR4_1796 [ADV82602.1]
  AciPR4_2657 [ADV83434.1]
  α-L-fucosidase (H01; AciPR4_3782) [ADV84531.1]
  AciPR4_3824 [ADV84573.1]
  AciPR4_1647 [ADV82458.1]
  AciPR4_2656 [ADV83433.1]
GH30
  AciPR4_1330 [ADV82154.1]
GH31
  AciPR4_2423 [ADV83203.1]
  AciPR4_2757 [ADV83530.1]
  AciPR4_3833 [ADV84582.1]
GH32
  AciPR4_2299 [ADV83093.1]
GH33
  AciPR4_2821 [ADV83594.1]
GH35
  AciPR4_1241 [ADV82066.1]
  AciPR4_1712 [ADV82519.1]
  AciPR4_1933 [ADV82737.1]
  AciPR4_2421 [ADV83201.1]
  AciPR4_4105 [ADV84853.1]
GH36
  AciPR4_2725 [ADV83499.1]
GH37
  AciPR4_4237 [ADV84981.1]
GH38
  AciPR4_1642 [ADV82453.1]
  AciPR4_1699 [ADV82506.1]
  AciPR4_2715 [ADV83489.1]
GH39
  AciPR4_2661 [ADV83437.1]
  AciPR4_3835 [ADV84584.1]
GH42
  AciPR4_2660 [ADV83436.1]
GH43
  AciPR4_1276 [ADV82100.1]
GH51
  AciPR4_1708 [ADV82515.1]
GH55
  AciPR4_4116 [ADV84864.1]
GH55+CBMnc
  AciPR4_1722 [ADV82529.1]
GH57
  AciPR4_3016 [ADV83775.1]
  AciPR4_4053 [ADV84802.1]
GH76
  AciPR4_1264 [ADV82089.1]
GH77
  AciPR4_2212 [ADV83014.1]
GH78
  AciPR4_0631 [ADV81465.1]
  AciPR4_0997 [ADV81830.1]
GH79
  AciPR4_4030 [ADV84779.1]
  AciPR4_3381 [ADV84135.1]
GH89
  AciPR4_1553 [ADV82374.1]
GH92
  AciPR4_0418 [ADV81253.1]
  AciPR4_1296 [ADV82120.1]
  AciPR4_1645 [ADV82456.1]
  AciPR4_2457 [ADV83237.1]
  AciPR4_1030 [ADV81861.1]
GH95
  AciPR4_2566 [ADV83344.1]
GH97
  AciPR4_1547 [ADV82368.1]
GH105
  AciPR4_1715 [ADV82522.1]
  AciPR4_2710 [ADV83484.1]
  AciPR4_3181 [ADV83937.1]
  AciPR4_1693 [ADV82500.1]
GH106
  AciPR4_1713 [ADV82520.1]
  AciPR4_2642 [ADV83420.1]
  AciPR4_2236 [ADV83038.1]
  AciPR4_2231 [ADV83033.1]
GH109
  AciPR4_1438 [ADV82261.1]
  AciPR4_2505 [ADV83284.1]
GH116
  AciPR4_0477 [ADV81312.1]
  AciPR4_4219 [ADV84964.1]
GH125
  AciPR4_0820 [ADV81653.1]
GH128
  AciPR4_4113 [ADV84861.1]
GH130
  AciPR4_4005 [ADV84754.1]
GH154
  AciPR4_0554 [ADV81389.1]
GH171
  AciPR4_1681 [ADV82488.1]
GH177
  AciPR4_0496 [ADV81331.1]
GHnc
  AciPR4_2789 [ADV83562.1]
  AciPR4_0643 [ADV81477.1]
  AciPR4_2750 [ADV83524.1]
GT1
  AciPR4_1541 [ADV82363.1]
  AciPR4_1843 [ADV82649.1]
  AciPR4_1844 [ADV82650.1]
  AciPR4_1898 [ADV82704.1]
  AciPR4_2077 [ADV82881.1]
  AciPR4_2277 [ADV83078.1]
  AciPR4_2618 [ADV83396.1]
  AciPR4_3010 [ADV83770.1]
  AciPR4_3055 [ADV83814.1]
  AciPR4_3369 [ADV84123.1]
  AciPR4_3619 [ADV84372.1]
  AciPR4_3921 [ADV84670.1]
  AciPR4_4024 [ADV84773.1]
  AciPR4_0637 [ADV81471.1]
  AciPR4_1020 [ADV81851.1]
  AciPR4_1108 [ADV81937.1]
  AciPR4_1109 [ADV81938.1]
  AciPR4_1110 [ADV81939.1]
  AciPR4_3618 [ADV84371.1]
  AciPR4_3949 [ADV84698.1]
GT2
  AciPR4_0492 [ADV81327.1]
  AciPR4_0581 [ADV81416.1]
  AciPR4_0772 [ADV81605.1]
  AciPR4_0774 [ADV81607.1]
  AciPR4_0891 [ADV81724.1]
  AciPR4_0901 [ADV81734.1]
  AciPR4_1022 [ADV81853.1]
  AciPR4_1058 [ADV81889.1]
  AciPR4_1394 [ADV82217.1]
  AciPR4_1480 [ADV82303.1]
  AciPR4_1872 [ADV82678.1]
  AciPR4_1958 [ADV82762.1]
  AciPR4_2433 [ADV83213.1]
  AciPR4_2590 [ADV83368.1]
  AciPR4_2841 [ADV83610.1]
  AciPR4_2964 [ADV83724.1]
  AciPR4_3357 [ADV84111.1]
  AciPR4_3593 [ADV84346.1]
  AciPR4_3661 [ADV84413.1]
  AciPR4_3733 [ADV84483.1]
  AciPR4_3791 [ADV84540.1]
  AciPR4_0572 [ADV81407.1]
  AciPR4_0742 (fragment) [ADV81575.1]
  AciPR4_2431 [ADV83211.1]
  AciPR4_2436 [ADV83216.1]
  AciPR4_4267 [ADV85010.1]
  AciPR4_4270 [ADV85013.1]
GT4
  AciPR4_0419 [ADV81254.1]
  AciPR4_0577 [ADV81412.1]
  AciPR4_0580 [ADV81415.1]
  AciPR4_0778 [ADV81611.1]
  AciPR4_1949 [ADV82753.1]
  AciPR4_1950 [ADV82754.1]
  AciPR4_1965 [ADV82769.1]
  AciPR4_1967 [ADV82771.1]
  AciPR4_2177 [ADV82979.1]
  AciPR4_2442 [ADV83222.1]
  AciPR4_2443 [ADV83223.1]
  AciPR4_2607 [ADV83385.1]
  AciPR4_3379 [ADV84133.1]
  AciPR4_3522 [ADV84275.1]
  AciPR4_4269 [ADV85012.1]
  AciPR4_4272 [ADV85015.1]
  AciPR4_1236 [ADV82061.1]
  AciPR4_1957 [ADV82761.1]
  AciPR4_1961 [ADV82765.1]
  AciPR4_2434 (fragment) [ADV83214.1]
  AciPR4_4271 [ADV85014.1]
GT5
  AciPR4_2465 [ADV83245.1]
GT9
  AciPR4_3802 [ADV84551.1]
  AciPR4_3519 [ADV84272.1]
GT17
  AciPR4_0199 [ADV81037.1]
GT19
  AciPR4_2208 [ADV83010.1]
GT21
  AciPR4_3023 [ADV83782.1]
  AciPR4_4055 [ADV84804.1]
GT26
  AciPR4_2605 [ADV83383.1]
  AciPR4_1191 [ADV82019.1]
GT28
  AciPR4_0917 [ADV81750.1]
GT30
  AciPR4_3804 [ADV84553.1]
GT35
  AciPR4_0486 [ADV81321.1]
GT51
  AciPR4_0663 [ADV81497.1]
  AciPR4_0705 [ADV81538.1]
  AciPR4_3373 (fragment) [ADV84127.1]
GT84+GH189
  AciPR4_3599 [ADV84352.1]
GT119
  AciPR4_0916 [ADV81749.1]
  AciPR4_0884 [ADV81717.1]
GTnc
  AciPR4_0578 [ADV81413.1]
PL5
  AciPR4_0261 [ADV81099.1]
  AciPR4_0788 [ADV81621.1]
PL9
  AciPR4_2427 [ADV83207.1]
PL22
  AciPR4_1717 [ADV82524.1]
PL38
  AciPR4_1697 [ADV82504.1]
  AciPR4_0334 [ADV81171.1]
CE4
  AciPR4_3309 [ADV84063.1]
CE8
  AciPR4_2712 [ADV83486.1]
  AciPR4_2759 [ADV83532.1]
CE9
  AciPR4_1682 [ADV82489.1]
  AciPR4_0481 [ADV81316.1]
CE11
  AciPR4_4019 [ADV84768.1]
CE12
  AciPR4_1716 [ADV82523.1]
  AciPR4_1718 [ADV82525.1]
  AciPR4_2563 [ADV83341.1]
CE15
  AciPR4_3919 [ADV84668.1]
CE20
  AciPR4_0277 [ADV81115.1]
CEnc
  AciPR4_2650 [ADV83427.1]
CBM13
  AciPR4_2790 [ADV83563.1]
CBM32+CBMnc+CBMnc
  AciPR4_2101 [ADV82904.1]
CBM32+GH64
  AciPR4_3551 [ADV84304.1]
CBM35+CBMnc
  AciPR4_3173 [ADV83929.1]
CBM48+GH13
  AciPR4_0415 [ADV81250.1]
  AciPR4_2076 [ADV82880.1]
  AciPR4_3486 [ADV84240.1]
CBM57+CBM57+CBM57
  AciPR4_2268 [ADV83069.1]
CBM92+GH18
  AciPR4_1196 [ADV82022.1]